Amino acid metabolism > biosynthesis > aspartate family > aspartate-derived amino acids > methionine > transsulfuration pathway
Oryza alta, MapMan bin assignment (PLAZA 5.0)

Identifier: 4.1.2.2.6.1
Parent bin: Amino acid metabolism > biosynthesis > aspartate family > aspartate-derived amino acids > methionine
Child terms with annotated genes: Amino acid metabolism > biosynthesis > aspartate family > aspartate-derived amino acids > methionine > transsulfuration pathway > cystathionine gamma-synthase (7); Amino acid metabolism > biosynthesis > aspartate family > aspartate-derived amino acids > methionine > transsulfuration pathway > cystathionine beta-lyase (2)

Amino acid metabolism > biosynthesis > aspartate family > aspartate-derived amino acids > methionine > transsulfuration pathway > cystathionine gamma-synthase (7):
GWHGAZTO008410, GWHGAZTO008412, GWHGAZTO024267, GWHGAZTO060752, GWHGAZTO060754, GWHGAZTO074425, GWHGAZTO086613

Amino acid metabolism > biosynthesis > aspartate family > aspartate-derived amino acids > methionine > transsulfuration pathway > cystathionine beta-lyase (2):
GWHGAZTO037159, GWHGAZTO086025
